One subsystem of EMBL GEMs Hyphomicrobium nitrativorans NL23, a genome-scale metabolic model of Hyphomicrobium nitrativorans NL23: 13 reactions and 11 genes.
The model file names no subsystems; reactions are grouped by the subsystem or pathway that their identifiers have in BiGG, VMH, KEGG or MetaCyc, so a group may be only a fragment of its pathway.

1. Glycolaldehyde dehydrogenase, EC 1.2.1.21
   Glycolaldehyde + H2O + NAD+ → Glycolate + 2 H+ + NADH  (cytosol)
   Genes: WP_023786803.1

2. 2-amino-4-hydroxy-6-hydroxymethyldihydropteridine diphosphokinase
   ATP + 2 Amino 4 hydroxy 6 hydroxymethyl 7 8 dihydropteridine → AMP + H+ + 2 Amino 4 hydroxy 6 hydroxymethyl 7 8 dihydropteridine diphosphate  (cytosol)
   Genes: WP_023787958.1

3. Dihydropteroate synthase, EC 2.5.1.15
   4-Aminobenzoate + 2 Amino 4 hydroxy 6 hydroxymethyl 7 8 dihydropteridine diphosphate → Dihydropteroate + Diphosphate  (cytosol)
   Genes: WP_023787958.1 or WP_041318029.1

4. Methylenetetrahydrofolate dehydrogenase (NADP), EC 1.5.1.5
   5,10-Methylenetetrahydrofolate + NADP+ ⇌ 5,10-Methenyltetrahydrofolate + NADPH  (cytosol)
   Genes: WP_023786160.1

5. Methenyltetrahydrofolate cyclohydrolase, EC 3.5.4.9
   H2O + 5,10-Methenyltetrahydrofolate ⇌ 10-Formyltetrahydrofolate + H+  (cytosol)
   Genes: WP_023786160.1 or WP_023786643.1 or WP_041319052.1

6. Tetrahydrofolate aminomethyltransferase, EC 2.1.2.10
   H2O + 5,10-Methenyltetrahydrofolate → 5-Formyltetrahydrofolate + H+  (cytosol)
   Genes: WP_023787236.1

7. Aminomethyltransferase, EC 2.1.2.10
   5-Formyltetrahydrofolate + H+ → H2O + 5,10-Methenyltetrahydrofolate  (cytosol)
   Genes: WP_023787054.1

8. 5-Formyltetrahydrofolate, EC 2.1.2.5
   5-Formyltetrahydrofolate + L-Glutamate + H+ → 5,6,7,8-Tetrahydrofolate + N-Formyl-L-glutamate  (cytosol)
   Genes: WP_023786640.1

9. Formate-tetrahydrofolate ligase, EC 6.3.4.3
   ATP + Formate + 5,6,7,8-Tetrahydrofolate → 10-Formyltetrahydrofolate + ADP + Phosphate  (cytosol)
   Genes: WP_041319052.1

10. 5,10-methylenetetrahydrofolate reductase (NADH), EC 1.5.1.20
   2 H+ + 5,10-Methylenetetrahydrofolate + NADH → 5-Methyltetrahydrofolate + NAD+  (cytosol)
   Genes: WP_023787809.1

11. 5,10-methylenetetrahydrofolate reductase (NADH), EC 1.5.1.20
   H+ + 5,10-Methylenetetrahydrofolate + NADH → 5-Methyltetrahydrofolate + NAD+  (cytosol)
   Genes: WP_023787809.1

12. Dihydrofolate reductase
   7,8-Dihydrofolate + NADP+ ⇌ NADPH + Folate  (cytosol)
   Genes: WP_023788446.1

13. Folate reductase, EC 1.5.1.3
   NADPH + Folate → 7,8-Dihydrofolate + NADP+  (cytosol)
   Genes: WP_023788446.1

Genes: WP_023788446.1, WP_023787958.1, WP_041318029.1, WP_023787054.1, WP_041319052.1, WP_023786803.1, WP_023786640.1, WP_023786160.1, WP_023786643.1, WP_023787809.1, WP_023787236.1

Subsystem: Folate Metabolism